Polyunsaturated fatty acid biosynthesis in Mandrillus leucophaeus

Class: Lipid metabolism. Proteins placed by automatic annotation (unreviewed entries).

Member: very-long-chain 3-oxoacyl-CoA synthase (EC 2.3.1.199). Genes: ELOVL2 (A0A2K6A6Z4), ELOVL3 (A0A2K6ABC8)
  a very-long-chain acyl-CoA + malonyl-CoA + H(+) = a very-long-chain 3-oxoacyl-CoA + CO2 + CoA [RHEA:32727]
Member: very-long-chain 3-oxoacyl-CoA synthase (EC 2.3.1.199). Genes: ELOVL5 (A0A2K6A282)
  a very-long-chain acyl-CoA + malonyl-CoA + H(+) = a very-long-chain 3-oxoacyl-CoA + CO2 + CoA [RHEA:32727]
  (5Z,8Z,11Z,14Z)-eicosatetraenoyl-CoA + malonyl-CoA + H(+) = (7Z,10Z,13Z,16Z)-3-oxodocosatetraenoyl-CoA + CO2 + CoA [RHEA:36475]
  (9Z,12Z)-octadecadienoyl-CoA + malonyl-CoA + H(+) = (11Z,14Z)-3-oxoicosa-11,14-dienoyl-CoA + CO2 + CoA [RHEA:36503]
  (9Z,12Z,15Z)-octadecatrienoyl-CoA + malonyl-CoA + H(+) = (11Z,14Z,17Z)-3-oxoeicosatrienoyl-CoA + CO2 + CoA [RHEA:36523]
  (9Z)-octadecenoyl-CoA + malonyl-CoA + H(+) = 3-oxo-(11Z)-eicosenoyl-CoA + CO2 + CoA [RHEA:36511]
  (11Z)-octadecenoyl-CoA + malonyl-CoA + H(+) = 3-oxo-(13Z)-eicosenoyl-CoA + CO2 + CoA [RHEA:39679]
  (9Z)-hexadecenoyl-CoA + malonyl-CoA + H(+) = 3-oxo-(11Z)-octadecenoyl-CoA + CO2 + CoA [RHEA:39675]
  (6Z,9Z,12Z)-octadecatrienoyl-CoA + malonyl-CoA + H(+) = 3-oxo-(8Z,11Z,14Z)-eicosatrienoyl-CoA + CO2 + CoA [RHEA:35379]
  (6Z,9Z,12Z,15Z)-octadecatetraenoyl-CoA + malonyl-CoA + H(+) = 3-oxo-(8Z,11Z,14Z,17Z)-eicosatetraenoyl-CoA + CO2 + CoA [RHEA:35391]
Member: acyl-CoA (8-3)-desaturase (EC 1.14.19.44). Genes: ENSMLEG00000043726.1 (A0A2K6AH75)
  (8Z,11Z,14Z,17Z)-eicosatetraenoyl-CoA + 2 Fe(II)-[cytochrome b5] + O2 + 2 H(+) = (5Z,8Z,11Z,14Z,17Z)-eicosapentaenoyl-CoA + 2 Fe(III)-[cytochrome b5] + 2 H2O [RHEA:46420]
  (8Z,11Z,14Z)-eicosatrienoyl-CoA + 2 Fe(II)-[cytochrome b5] + O2 + 2 H(+) = (5Z,8Z,11Z,14Z)-eicosatetraenoyl-CoA + 2 Fe(III)-[cytochrome b5] + 2 H2O [RHEA:46424]
  (11E)-octadecenoyl-CoA + 2 Fe(II)-[cytochrome b5] + O2 + 2 H(+) = (5Z,11E)-octadecadienoyl-CoA + 2 Fe(III)-[cytochrome b5] + 2 H2O [RHEA:46060]
Member: acyl-CoA 6-desaturase (EC 1.14.19.3). Genes: ENSMLEG00000039664.1 (A0A2K5ZTJ1)
  (9Z,12Z)-octadecadienoyl-CoA + 2 Fe(II)-[cytochrome b5] + O2 + 2 H(+) = (6Z,9Z,12Z)-octadecatrienoyl-CoA + 2 Fe(III)-[cytochrome b5] + 2 H2O [RHEA:47140]
  (9Z,12Z,15Z)-octadecatrienoyl-CoA + 2 Fe(II)-[cytochrome b5] + O2 + 2 H(+) = (6Z,9Z,12Z,15Z)-octadecatetraenoyl-CoA + 2 Fe(III)-[cytochrome b5] + 2 H2O [RHEA:47144]
  (11Z,14Z,17Z)-eicosatrienoyl-CoA + 2 Fe(II)-[cytochrome b5] + O2 + 2 H(+) = (8Z,11Z,14Z,17Z)-eicosatetraenoyl-CoA + 2 Fe(III)-[cytochrome b5] + 2 H2O [RHEA:39571]
  (11E)-octadecenoyl-CoA + 2 Fe(II)-[cytochrome b5] + O2 + 2 H(+) = (6Z,11E)-octadecadienoyl-CoA + 2 Fe(III)-[cytochrome b5] + 2 H2O [RHEA:46064]
  (11Z,14Z)-eicosadienoyl-CoA + 2 Fe(II)-[cytochrome b5] + O2 + 2 H(+) = (8Z,11Z,14Z)-eicosatrienoyl-CoA + 2 Fe(III)-[cytochrome b5] + 2 H2O [RHEA:39567]
  (9Z,12Z,15Z,18Z,21Z)-tetracosapentaenoyl-CoA + 2 Fe(II)-[cytochrome b5] + O2 + 2 H(+) = (6Z,9Z,12Z,15Z,18Z,21Z)-tetracosahexaenoyl-CoA + 2 Fe(III)-[cytochrome b5] + 2 H2O [RHEA:36999]
Member: acyl-CoA 6-desaturase (EC 1.14.19.3). Genes: ENSMLEG00000039664.1 (A0A2K5ZTD4)
  (9Z,12Z)-octadecadienoyl-CoA + 2 Fe(II)-[cytochrome b5] + O2 + 2 H(+) = (6Z,9Z,12Z)-octadecatrienoyl-CoA + 2 Fe(III)-[cytochrome b5] + 2 H2O [RHEA:47140]
  (9Z,12Z,15Z)-octadecatrienoyl-CoA + 2 Fe(II)-[cytochrome b5] + O2 + 2 H(+) = (6Z,9Z,12Z,15Z)-octadecatetraenoyl-CoA + 2 Fe(III)-[cytochrome b5] + 2 H2O [RHEA:47144]
  (11E)-octadecenoyl-CoA + 2 Fe(II)-[cytochrome b5] + O2 + 2 H(+) = (6Z,11E)-octadecadienoyl-CoA + 2 Fe(III)-[cytochrome b5] + 2 H2O [RHEA:46064]
  (9Z,12Z,15Z,18Z,21Z)-tetracosapentaenoyl-CoA + 2 Fe(II)-[cytochrome b5] + O2 + 2 H(+) = (6Z,9Z,12Z,15Z,18Z,21Z)-tetracosahexaenoyl-CoA + 2 Fe(III)-[cytochrome b5] + 2 H2O [RHEA:36999]
  (11Z,14Z)-eicosadienoyl-CoA + 2 Fe(II)-[cytochrome b5] + O2 + 2 H(+) = (8Z,11Z,14Z)-eicosatrienoyl-CoA + 2 Fe(III)-[cytochrome b5] + 2 H2O [RHEA:39567]
  (11Z,14Z,17Z)-eicosatrienoyl-CoA + 2 Fe(II)-[cytochrome b5] + O2 + 2 H(+) = (8Z,11Z,14Z,17Z)-eicosatetraenoyl-CoA + 2 Fe(III)-[cytochrome b5] + 2 H2O [RHEA:39571]
Member: acyl-CoA 6-desaturase (EC 1.14.19.3). Genes: ENSMLEG00000039664.1 (A0A2K5ZTN0)
  (9Z,12Z,15Z)-octadecatrienoyl-CoA + 2 Fe(II)-[cytochrome b5] + O2 + 2 H(+) = (6Z,9Z,12Z,15Z)-octadecatetraenoyl-CoA + 2 Fe(III)-[cytochrome b5] + 2 H2O [RHEA:47144]
  (9Z,12Z)-octadecadienoyl-CoA + 2 Fe(II)-[cytochrome b5] + O2 + 2 H(+) = (6Z,9Z,12Z)-octadecatrienoyl-CoA + 2 Fe(III)-[cytochrome b5] + 2 H2O [RHEA:47140]
  (11E)-octadecenoyl-CoA + 2 Fe(II)-[cytochrome b5] + O2 + 2 H(+) = (6Z,11E)-octadecadienoyl-CoA + 2 Fe(III)-[cytochrome b5] + 2 H2O [RHEA:46064]
  (11Z,14Z)-eicosadienoyl-CoA + 2 Fe(II)-[cytochrome b5] + O2 + 2 H(+) = (8Z,11Z,14Z)-eicosatrienoyl-CoA + 2 Fe(III)-[cytochrome b5] + 2 H2O [RHEA:39567]
  (9Z,12Z,15Z,18Z,21Z)-tetracosapentaenoyl-CoA + 2 Fe(II)-[cytochrome b5] + O2 + 2 H(+) = (6Z,9Z,12Z,15Z,18Z,21Z)-tetracosahexaenoyl-CoA + 2 Fe(III)-[cytochrome b5] + 2 H2O [RHEA:36999]
  (11Z,14Z,17Z)-eicosatrienoyl-CoA + 2 Fe(II)-[cytochrome b5] + O2 + 2 H(+) = (8Z,11Z,14Z,17Z)-eicosatetraenoyl-CoA + 2 Fe(III)-[cytochrome b5] + 2 H2O [RHEA:39571]
Other members. Genes: ENSMLEG00000032571.1 (A0A2K5YMC2), ENSMLEG00000043283.1 (A0A2K6AEJ6)
